A KEGG organism pathway
Organism: Acinetobacter proteolyticus (Prokaryotes > Bacteria > other Gammaproteobacteria > Acinetobacter)
The steps and any description are KEGG's general ones. This genome's genes are matched to them by orthology.
Only part of this genome's gene assignments is listed here.

Reactions
* Palmitoyl-CoA => Hexadecanoic acid. Palmitoyl-CoA + H2O <=> CoA + Hexadecanoic acid (R01274, EC 3.1.2.2, 3.1.2.20, 3.1.2.-). Catalysed by acyl-CoA thioesterase I: PY247_00335; acyl-CoA thioesterase II: PY247_07770; acyl-CoA thioesterase: PY247_08465.
* Stearoyl-CoA => Oleoyl-CoA. Stearoyl-CoA + 2 Ferrocytochrome b5 + Oxygen + 2 H+ <=> Oleoyl-CoA + 2 Ferricytochrome b5 + 2 H2O (R02222, EC 1.14.19.1). Catalysed by stearoyl-CoA desaturase (Delta-9 desaturase): PY247_01940, PY247_16485.
* Palmitoyl-CoA => Palmitoleoyl-CoA. Palmitoyl-CoA + 2 Ferrocytochrome b5 + Oxygen + 2 H+ <=> Palmitoleoyl-CoA + 2 Ferricytochrome b5 + 2 H2O (R12173, EC 1.14.19.1). Catalysed by stearoyl-CoA desaturase (Delta-9 desaturase): PY247_01940, PY247_16485.

The pathway described above: Biosynthesis of unsaturated fatty acids - Acinetobacter proteolyticus
KEGG pathway aprl01040
Class: Metabolism > Lipid metabolism
